Organism: Oryza rufipogon
Source: PlantRegMap (part 2 of 5)
Method: promoter scan with the factor's binding motif, no further support

Genes with the motif in their promoter, continued:
ORUFI09G03580, ORUFI01G01810, ORUFI01G39820, ORUFI12G09140, ORUFI10G08520, ORUFI06G05580, ORUFI04G24370, ORUFI07G26240, ORUFI08G25970, ORUFI06G28930, ORUFI01G26530, ORUFI12G07430, ORUFI06G00760, ORUFI08G11090, ORUFI04G23910, ORUFI01G05140, ORUFI07G22720, ORUFI04G14550, ORUFI02G21740, ORUFI09G05480, ORUFI03G05710, ORUFI06G04830, ORUFI06G02460, ORUFI07G12630, ORUFI09G21400,
ORUFI06G16400, ORUFI11G16580, ORUFI02G40100, ORUFI04G26200, ORUFI01G45780, ORUFI10G07780, ORUFI05G23180, ORUFI01G21190, ORUFI01G45870, ORUFI09G14150, ORUFI11G12830, ORUFI11G06260, ORUFI12G04490, ORUFI05G00610, ORUFI02G19860, ORUFI04G12560, ORUFI09G05290, ORUFI12G01890, ORUFI07G07110, ORUFI07G19530, ORUFI05G02950, ORUFI07G27070, ORUFI05G13850, ORUFI01G35630, ORUFI01G30600,
ORUFI01G21460, ORUFI02G01490, ORUFI04G25390, ORUFI07G23920, ORUFI07G06080, ORUFI01G04320, ORUFI04G05490, ORUFI10G18420, ORUFI04G14120, ORUFI10G20060, ORUFI07G02560, ORUFI08G21620, ORUFI09G11050, ORUFI10G11770, ORUFI09G11250, ORUFI01G12170, ORUFI04G29090, ORUFI06G27770, ORUFI06G23090, ORUFI11G20550, ORUFI03G14370, ORUFI02G04630, ORUFI02G06640, ORUFI01G15110, ORUFI07G23710,
ORUFI02G09320, ORUFI01G46040, ORUFI01G06060, ORUFI07G28440, ORUFI11G02560, ORUFI08G14720, ORUFI03G18830, ORUFI03G17610, EPlORUG00000001109, ORUFI08G01960, ORUFI02G36970, ORUFI01G05560, ORUFI01G08210, ORUFI03G19790, ORUFI03G05190, ORUFI01G26260, ORUFI03G42030, ORUFI07G05410, ORUFI07G18840, ORUFI04G12890, ORUFI04G28560, ORUFI03G00960, ORUFI06G07610, ORUFI07G06110, ORUFI10G17280,
ORUFI01G11300, ORUFI03G28040, ORUFI09G12460, ORUFI02G16330, ORUFI10G03180, ORUFI06G22180, ORUFI11G16570, ORUFI06G09930, ORUFI02G10470, ORUFI01G29660, ORUFI12G13940, ORUFI02G29530, ORUFI07G23200, ORUFI04G11710, ORUFI10G15020, ORUFI03G05500, ORUFI10G03830, ORUFI01G19470, ORUFI01G06180, ORUFI03G24540, ORUFI02G26020, ORUFI02G35650, ORUFI03G16480, EPlORUG00000000487, ORUFI08G17300,
ORUFI02G02410, ORUFI06G07020, EPlORUG00000000508, ORUFI01G03630, ORUFI12G21610, ORUFI07G05820, ORUFI03G41630, EPlORUG00000002959, ORUFI06G07130, ORUFI02G31030, ORUFI10G13290, ORUFI11G04520, ORUFI01G38250, ORUFI01G48480, ORUFI03G32030, ORUFI02G14920, ORUFI07G24840, ORUFI01G37520, ORUFI09G18470, ORUFI02G38520, ORUFI01G36850, ORUFI02G08130, ORUFI04G09660, ORUFI06G05960, ORUFI03G31430,
ORUFI10G10010, ORUFI03G01910, ORUFI11G16720, ORUFI05G00940, ORUFI06G03620, ORUFI06G11600, ORUFI02G40130, ORUFI04G13120, ORUFI06G22150, ORUFI07G23060, ORUFI12G13320, ORUFI06G24740, ORUFI01G36220, ORUFI10G07630, EPlORUG00000002590, ORUFI01G10620, ORUFI10G17650, ORUFI06G09610, ORUFI03G16240, ORUFI02G13620, ORUFI02G01680, ORUFI05G19900, ORUFI03G11290, ORUFI12G08890, ORUFI05G16150,
ORUFI12G00070, ORUFI03G07250, EPlORUG00000002614, ORUFI07G05160, ORUFI04G28690, ORUFI01G38300, ORUFI06G28980, ORUFI01G02570, ORUFI06G25040, ORUFI12G11350, ORUFI07G15100, ORUFI03G17360, ORUFI02G24400, ORUFI01G22830, ORUFI11G18980, ORUFI12G14850, ORUFI02G09620, ORUFI12G18920, ORUFI02G35740, ORUFI12G04830, ORUFI11G01170, ORUFI08G03650, ORUFI10G10800, ORUFI06G25030, ORUFI11G25510,
ORUFI03G20540, ORUFI07G01610, ORUFI01G08490, ORUFI03G21620, ORUFI02G20330, ORUFI10G19410, ORUFI03G19950, ORUFI02G15280, ORUFI09G06250, ORUFI10G07090, ORUFI02G10180, ORUFI09G18000, ORUFI11G17270, ORUFI07G20810, ORUFI04G18100, ORUFI07G14850, ORUFI02G29750, ORUFI09G19220, ORUFI01G00230, ORUFI03G15560, ORUFI05G14270, ORUFI01G05880, ORUFI09G18240, ORUFI05G11810, ORUFI04G27010,
ORUFI11G03640, ORUFI09G18650, ORUFI03G23550, ORUFI03G07370, ORUFI11G09600, ORUFI05G10210, ORUFI12G09550, ORUFI02G33430, ORUFI10G17110, ORUFI06G13890, ORUFI06G10470, ORUFI02G35620, ORUFI11G03400, ORUFI02G10570, ORUFI11G10870, ORUFI04G16480, ORUFI02G01800, ORUFI11G10950, ORUFI01G14120, ORUFI07G26400, ORUFI07G23870, ORUFI06G02990, ORUFI05G16160, ORUFI03G18450, ORUFI01G08230,
ORUFI01G24690, ORUFI08G26400, ORUFI02G10560, ORUFI07G24670, ORUFI08G16060, ORUFI05G23250, ORUFI01G17290, EPlORUG00000002936, ORUFI03G19420, ORUFI09G18850, ORUFI08G05820, ORUFI11G04710, ORUFI02G23900, ORUFI05G04440, ORUFI02G29070, ORUFI09G05800, ORUFI12G18690, ORUFI06G28030, ORUFI07G27270, ORUFI05G04100, ORUFI10G07590, ORUFI06G22410, ORUFI02G25550, ORUFI07G14410, ORUFI11G04530,
ORUFI07G22260, ORUFI04G29220, ORUFI05G07630, ORUFI02G01250, ORUFI06G02600, ORUFI05G24120, ORUFI01G45100, ORUFI02G37580, ORUFI01G44000, ORUFI01G03220, ORUFI05G11580, ORUFI03G18700, ORUFI12G05600, ORUFI11G08690, ORUFI04G29910, ORUFI06G27080, ORUFI03G35710, ORUFI07G17470, ORUFI11G22530, ORUFI01G19450, ORUFI01G15370, ORUFI07G18600, ORUFI03G43180, ORUFI08G19380, ORUFI06G24370,
ORUFI06G19650, ORUFI01G41490, ORUFI06G05780, ORUFI01G08380, ORUFI04G11680, ORUFI04G19560, ORUFI12G21720, ORUFI08G18580, ORUFI03G16610, ORUFI01G44630, ORUFI01G42660, ORUFI03G35100, ORUFI06G12840, ORUFI04G23150, ORUFI03G22250, ORUFI01G05230, ORUFI07G11200, ORUFI06G04590, ORUFI07G08250, ORUFI01G46190, ORUFI09G04310, ORUFI01G21040, ORUFI06G22590, ORUFI02G07090, ORUFI12G13120,
ORUFI04G14850, ORUFI11G12290, ORUFI11G12930, ORUFI11G15450, ORUFI01G09530, ORUFI07G16030, ORUFI07G16820, ORUFI01G31570, ORUFI03G33890, EPlORUG00000002602, ORUFI03G35760, ORUFI02G01310, ORUFI12G11300, ORUFI12G02550, ORUFI02G26770, ORUFI03G02210, ORUFI01G21410, ORUFI07G18190, ORUFI03G28910, ORUFI05G28960, ORUFI01G25720, ORUFI02G25230, ORUFI07G21880, ORUFI08G18090, ORUFI04G09590,
ORUFI03G12350, ORUFI07G07220, ORUFI02G17210, ORUFI12G05330, ORUFI08G26550, ORUFI09G04940, ORUFI03G04250, ORUFI04G14030, ORUFI04G15330, ORUFI04G20690, ORUFI10G07380, ORUFI08G05370, ORUFI03G21580, ORUFI06G09680, ORUFI03G18000, ORUFI06G18610, ORUFI03G10780, ORUFI01G34260, ORUFI04G19690, ORUFI01G32000, ORUFI04G01560, ORUFI03G14880, ORUFI06G12660, ORUFI11G01660, ORUFI04G30740,
ORUFI12G16180, ORUFI03G38930, ORUFI03G27740, ORUFI01G03460, ORUFI01G28590, ORUFI08G04850, ORUFI12G16420, ORUFI02G24880, ORUFI01G23700, ORUFI02G29800, ORUFI08G24390, ORUFI07G06090, ORUFI11G17930, ORUFI03G03960, ORUFI08G05840, ORUFI12G00920, ORUFI10G12960, ORUFI03G39640, ORUFI11G07410, ORUFI04G08600, ORUFI10G10100, ORUFI01G03950, ORUFI05G18950, ORUFI09G12010, ORUFI03G06360,
ORUFI11G21430, ORUFI07G09520, ORUFI03G13220, ORUFI08G24220, ORUFI03G28140, ORUFI02G09000, ORUFI05G26840, ORUFI08G21110, ORUFI04G23640, ORUFI12G13830, ORUFI07G15510, ORUFI02G23920, ORUFI03G41920, EPlORUG00000002452, ORUFI03G11280, ORUFI03G40940, ORUFI03G42960, ORUFI07G05810, ORUFI06G02370, ORUFI01G23790, ORUFI09G14220, ORUFI10G03750, ORUFI04G32050, ORUFI07G11840, ORUFI02G34130,
ORUFI02G01140, ORUFI01G44100, ORUFI08G23630, ORUFI09G12900, EPlORUG00000000051, ORUFI08G17750, ORUFI07G22600, ORUFI01G05320, ORUFI02G32810, ORUFI03G39030, ORUFI05G22680, ORUFI08G09990, ORUFI12G04240, ORUFI12G21100, ORUFI07G22750, ORUFI05G18650, ORUFI06G26200, ORUFI12G20850, ORUFI07G04550, ORUFI10G19560, ORUFI05G18590, ORUFI02G39930, ORUFI06G04430, ORUFI12G14230, ORUFI12G02980,
ORUFI03G11150, ORUFI12G08570, ORUFI06G28270, ORUFI04G32640, ORUFI02G08710, ORUFI03G04010, ORUFI01G19840, ORUFI12G04010, ORUFI11G17400, ORUFI07G06500, ORUFI04G08140, ORUFI01G47270, ORUFI01G02960, ORUFI03G37560, ORUFI02G01410, ORUFI06G10400, ORUFI08G22350, ORUFI04G25220, ORUFI09G13090, ORUFI08G02930, ORUFI01G11380, ORUFI03G27670, ORUFI06G20830, ORUFI03G22000, ORUFI10G09920,
ORUFI06G02050, ORUFI03G26230, ORUFI02G24390, ORUFI03G05460, ORUFI09G17700, ORUFI06G01510, ORUFI07G01760, ORUFI02G04200, ORUFI10G12850, ORUFI11G06180, ORUFI02G38660, ORUFI03G05770, ORUFI02G27950, ORUFI05G17770, ORUFI05G26850, ORUFI05G01910, ORUFI01G38420, ORUFI01G32940, ORUFI06G17300, ORUFI11G11390, ORUFI05G08300, ORUFI03G14790, ORUFI09G01020, ORUFI10G09390, ORUFI07G23370,
ORUFI06G04210, ORUFI03G38160, ORUFI06G10050, ORUFI02G06170, ORUFI12G05320, ORUFI06G26590, ORUFI03G31290, ORUFI07G14630, ORUFI01G21550, ORUFI01G38310, ORUFI01G07770, ORUFI11G14410, ORUFI12G14340, ORUFI09G00980, ORUFI08G05060, ORUFI10G08140, ORUFI08G11230, ORUFI04G19910, ORUFI05G17820, ORUFI01G40340, ORUFI02G16580, ORUFI02G02820, ORUFI11G09280, ORUFI06G19370, ORUFI09G10710,
ORUFI08G05410, ORUFI08G08370, ORUFI05G26270, ORUFI04G09980, ORUFI01G36190, ORUFI04G00100, ORUFI03G18620, ORUFI04G03310, ORUFI11G06190, ORUFI01G09920, ORUFI12G10520, ORUFI08G08930, ORUFI04G03070, ORUFI07G15110, ORUFI07G01400, ORUFI01G20390, ORUFI09G00570, ORUFI06G08000, ORUFI05G02500, ORUFI06G12300, ORUFI03G15240, ORUFI03G05240, ORUFI02G16920, ORUFI09G18950, ORUFI06G03810,
ORUFI03G24450, ORUFI10G07190, ORUFI10G15330, ORUFI09G10950, ORUFI01G21480, ORUFI08G21170, ORUFI08G14350, ORUFI06G25960, ORUFI01G38070, ORUFI07G03790, ORUFI07G04700, ORUFI11G25340, ORUFI07G04970, ORUFI10G12970, ORUFI11G22240, ORUFI04G20990, ORUFI03G20130, ORUFI02G39900, ORUFI08G17600, ORUFI06G12910, ORUFI04G19780, ORUFI06G02850, ORUFI07G04770, ORUFI01G44060, ORUFI06G19770,
ORUFI07G25280, ORUFI12G19660, ORUFI11G02830, ORUFI05G18040, ORUFI06G10180, ORUFI05G22650, ORUFI04G23740, ORUFI03G27080, EPlORUG00000002840, ORUFI06G27720, ORUFI08G01050, ORUFI01G15590, ORUFI03G35620, ORUFI10G12910, ORUFI04G20300, ORUFI01G37690, ORUFI02G13090, ORUFI09G01470, ORUFI06G21090, ORUFI10G11810, ORUFI01G09510, ORUFI09G01320, ORUFI09G04950, ORUFI02G32530, ORUFI10G19620,
ORUFI01G38680, ORUFI03G08200, ORUFI08G03140, ORUFI06G18350, ORUFI06G19610, ORUFI12G20070, ORUFI10G15990, ORUFI04G32330, ORUFI02G02280, ORUFI12G18600, ORUFI03G41440, ORUFI01G01650, ORUFI11G20890, ORUFI10G20590, ORUFI09G14950, ORUFI01G00930, ORUFI03G03970, ORUFI05G18230, ORUFI03G41990, ORUFI02G38130, ORUFI07G06800, ORUFI01G12020, ORUFI09G16000, ORUFI07G01360, ORUFI07G02610,
ORUFI05G18340, ORUFI08G12510, ORUFI03G04590, ORUFI07G24480, ORUFI03G22700, ORUFI08G19530, ORUFI05G21030, ORUFI05G10170, ORUFI02G39810, ORUFI09G07580, ORUFI04G07150, ORUFI05G27900, ORUFI12G01360, ORUFI06G08450, ORUFI03G25230, ORUFI09G08990, ORUFI04G17390, ORUFI05G10860, ORUFI07G06790, ORUFI05G19630, ORUFI03G39250, ORUFI09G18920, ORUFI12G17700, ORUFI02G16110, ORUFI04G26580,
ORUFI08G25570, ORUFI05G14370, ORUFI04G08220, ORUFI06G30170, ORUFI03G08590, ORUFI07G27230, ORUFI03G31470, ORUFI04G10770, ORUFI04G03320, ORUFI05G14900, ORUFI08G20340, ORUFI01G15120, ORUFI12G17480, ORUFI09G08050, ORUFI06G06920, ORUFI03G11120, ORUFI06G18200, ORUFI05G29390, ORUFI02G14110, ORUFI07G01780, ORUFI09G06400, ORUFI05G03200, ORUFI11G00900, ORUFI12G02680, ORUFI06G28360,
ORUFI05G06850, ORUFI09G17570, ORUFI03G17660, ORUFI05G20800, ORUFI01G32640, ORUFI04G19890, ORUFI11G17070, ORUFI11G10570, ORUFI07G12330, ORUFI06G04570, ORUFI12G07370, ORUFI10G14240, ORUFI03G00470, ORUFI01G32620, ORUFI03G27960, ORUFI10G15610, ORUFI03G06910, ORUFI03G38590, ORUFI04G18070, ORUFI02G10680, ORUFI02G16700, EPlORUG00000000325, ORUFI10G12700, ORUFI02G07640, ORUFI01G15350,
ORUFI07G05980, ORUFI05G27110, ORUFI07G18240, ORUFI03G21820, ORUFI02G00820, ORUFI12G09210, ORUFI01G00970, ORUFI01G11920, ORUFI08G18400, ORUFI07G05600, ORUFI10G04100, ORUFI01G12480, ORUFI11G06520, ORUFI03G04660, ORUFI01G33080, ORUFI02G39640, ORUFI06G22660, ORUFI01G27780, ORUFI06G22210, ORUFI01G05990, ORUFI08G22940, ORUFI01G10700, ORUFI03G40480, ORUFI01G41880, ORUFI04G20870,
ORUFI07G05730, EPlORUG00000000039, ORUFI12G03330, ORUFI04G28420, ORUFI08G07620, ORUFI06G00530, ORUFI11G05870, ORUFI09G16570, ORUFI05G14960, ORUFI02G06440, ORUFI02G24440, ORUFI05G16070, ORUFI03G32260, ORUFI01G19860, ORUFI05G26590, ORUFI01G18240, ORUFI02G03530, ORUFI07G10190, ORUFI12G01130, ORUFI04G07690, ORUFI01G15660, ORUFI12G19330, ORUFI05G26980, ORUFI09G05370, ORUFI09G02900,
ORUFI01G44390, ORUFI12G14190, ORUFI04G17170, ORUFI06G09800, ORUFI09G08490, ORUFI08G03720, ORUFI01G41720, ORUFI04G26770, ORUFI03G43240, ORUFI06G10710, ORUFI01G22410, ORUFI05G15380, ORUFI03G10380, ORUFI01G09900, ORUFI06G05670, ORUFI06G07270, ORUFI09G03010, ORUFI08G15800, ORUFI07G00130, ORUFI06G05590, ORUFI03G41510, ORUFI04G15170, ORUFI07G01620, ORUFI07G05940, ORUFI01G20690,
ORUFI01G33640, ORUFI01G03940, ORUFI12G21110, ORUFI05G08280, ORUFI02G19020, ORUFI02G02740, ORUFI05G13390, ORUFI11G01420, ORUFI06G10410, ORUFI03G36080, ORUFI08G17570, ORUFI07G10830, ORUFI01G47110, ORUFI07G24170, ORUFI06G24150, ORUFI05G14180, ORUFI08G09740, ORUFI12G08710, ORUFI12G20220, ORUFI06G12830, ORUFI07G24050, ORUFI05G18200, ORUFI07G10280, ORUFI12G21300, ORUFI06G27240,
ORUFI02G28070, ORUFI01G14140, ORUFI07G08770, ORUFI02G20860, ORUFI02G02110, ORUFI06G26960, ORUFI08G11950, ORUFI05G17250, ORUFI07G04380, ORUFI06G03950, ORUFI04G21220, ORUFI05G21640, ORUFI06G01540, ORUFI01G24710, ORUFI07G06860, ORUFI06G25530, ORUFI02G34120, ORUFI04G30550, ORUFI11G06050, ORUFI02G04920, ORUFI05G01410, ORUFI03G15220, ORUFI08G12600, ORUFI02G19130, EPlORUG00000003102,
ORUFI07G23280, ORUFI04G18190, ORUFI06G13670, ORUFI01G11510, ORUFI02G32200, ORUFI04G23880, ORUFI03G06610, ORUFI10G09880, ORUFI04G00360, ORUFI01G19890, ORUFI10G00430, ORUFI07G23050, ORUFI12G21730, ORUFI11G01250, ORUFI10G13140, ORUFI02G09300, ORUFI02G09720, ORUFI02G04660, ORUFI03G06440, ORUFI03G03290, ORUFI06G19790, ORUFI02G37900, ORUFI07G10900, ORUFI03G34750, EPlORUG00000001029,
ORUFI06G10600, ORUFI01G47600, ORUFI12G15230, ORUFI10G16280, ORUFI01G11200, ORUFI01G36040, ORUFI05G27570, ORUFI04G05270, EPlORUG00000000309, ORUFI12G21030, ORUFI03G21150, ORUFI06G01290, ORUFI02G13370, ORUFI02G03230, ORUFI07G02510, ORUFI11G17100, ORUFI03G04630, ORUFI02G35800, ORUFI06G07930, ORUFI03G16520, ORUFI06G07960, ORUFI12G11790, ORUFI12G14930, ORUFI01G01230, ORUFI05G04780,
ORUFI06G27450, ORUFI06G24470, ORUFI11G01230, ORUFI11G04200, ORUFI04G27150, ORUFI05G03280, EPlORUG00000001836, ORUFI08G16180, ORUFI01G04500, ORUFI03G40190, ORUFI02G00680, ORUFI02G22120, ORUFI03G25810, ORUFI02G37340, ORUFI01G06360, ORUFI10G04760, ORUFI02G06840, ORUFI06G00610, ORUFI07G25790, ORUFI02G34590, ORUFI09G13180, ORUFI11G21660, ORUFI07G19770, ORUFI09G19860, ORUFI10G01400,
ORUFI07G24650, ORUFI11G09040, ORUFI09G18830, ORUFI11G00250, ORUFI10G12020, ORUFI03G30120, ORUFI09G06920, ORUFI08G10510, ORUFI03G24390, ORUFI01G31940, ORUFI05G02000, ORUFI08G17930, ORUFI02G05880, ORUFI01G08460, ORUFI10G17770, ORUFI09G06370, ORUFI11G08030, ORUFI04G17590, ORUFI03G24220, ORUFI08G18890, ORUFI02G03470, ORUFI03G43120, ORUFI10G12810, ORUFI04G19110, ORUFI03G09870,
ORUFI03G21190, ORUFI04G11320, ORUFI04G22620, ORUFI01G40110, ORUFI05G11690, ORUFI07G20370, ORUFI04G06880, ORUFI10G07020, ORUFI01G38820, ORUFI06G14140, ORUFI08G04140, ORUFI02G26940, ORUFI03G36720, ORUFI05G24750, ORUFI12G18560, ORUFI02G36870, ORUFI07G22540, ORUFI07G16180, ORUFI09G14590, ORUFI03G30130, ORUFI10G11280, ORUFI04G30150, ORUFI09G20780, ORUFI01G40560, ORUFI08G21080,
ORUFI06G07650, ORUFI05G24360, ORUFI05G14160, ORUFI08G22550, ORUFI10G05790, ORUFI01G41480, ORUFI10G18630, ORUFI01G34370, ORUFI02G37990, ORUFI02G15800, ORUFI02G05890, EPlORUG00000003097, ORUFI01G41600, ORUFI03G14400, ORUFI01G00650, ORUFI01G44620, ORUFI01G21620, ORUFI05G13870, ORUFI01G31950, ORUFI06G27420, ORUFI02G01220, ORUFI01G37590, ORUFI09G18380, ORUFI08G02890, ORUFI07G03470,
ORUFI06G27670, ORUFI01G34480, ORUFI01G44640, ORUFI10G06150, ORUFI08G09190, ORUFI07G10880, ORUFI01G38710, ORUFI08G16640, ORUFI01G43690, ORUFI06G12580, ORUFI06G03330, ORUFI03G01330, ORUFI02G02270, EPlORUG00000002448, ORUFI03G17520, ORUFI11G22870, ORUFI10G08670, ORUFI03G31860, ORUFI06G11060, ORUFI04G09290, ORUFI07G11310, ORUFI09G00200, ORUFI03G33180, ORUFI10G18970, ORUFI02G09900,
ORUFI11G16260, ORUFI06G21450, ORUFI02G11080, ORUFI01G33530, ORUFI07G15800, ORUFI05G23960, ORUFI05G23110, ORUFI04G26530, ORUFI06G08140, ORUFI03G03790, ORUFI12G21200, ORUFI01G43480, ORUFI01G05710, EPlORUG00000001840, ORUFI02G19750, ORUFI02G34810, ORUFI10G09280, ORUFI11G16630, ORUFI03G35600, ORUFI11G05720, ORUFI12G02970, ORUFI03G06520, ORUFI03G11030, ORUFI09G12580, ORUFI09G12130,
ORUFI01G12860, ORUFI06G10690, ORUFI12G04350, ORUFI06G29330, ORUFI03G34170, ORUFI06G28250, ORUFI04G22220, ORUFI11G19150, ORUFI02G18610, ORUFI04G30820, ORUFI04G14490, EPlORUG00000002326, ORUFI12G13220, ORUFI01G16990, ORUFI03G13700, ORUFI12G21540, ORUFI10G00610, ORUFI06G21740, ORUFI03G03420, ORUFI07G03620, ORUFI03G42680, ORUFI05G23140, ORUFI04G29780, ORUFI01G01570, ORUFI09G15840,
ORUFI08G15840, ORUFI03G13040, ORUFI08G16490, ORUFI07G19700, ORUFI08G10370, ORUFI02G33030, EPlORUG00000002351, ORUFI05G27370, ORUFI03G32860, ORUFI01G21210, ORUFI11G21500, ORUFI01G31620, ORUFI02G21940, ORUFI08G11150, ORUFI02G06970, ORUFI12G00200, ORUFI08G14370, ORUFI11G08180, ORUFI05G20640, ORUFI03G20030, ORUFI01G44460, ORUFI11G15870, ORUFI09G08020, ORUFI03G37620, ORUFI07G05700,
ORUFI10G20400, ORUFI04G29300, ORUFI10G13990, ORUFI07G04830, ORUFI04G30020, ORUFI03G06300, ORUFI05G16660, ORUFI10G09290, ORUFI03G23390, ORUFI07G14590, ORUFI10G19820, EPlORUG00000000340, ORUFI03G03930, EPlORUG00000002367, ORUFI09G12590, ORUFI11G00890, ORUFI07G25220, ORUFI05G09330, ORUFI06G09980, ORUFI02G13030, ORUFI08G04670, ORUFI03G14440, ORUFI09G00950, ORUFI07G19990, ORUFI09G17740,
ORUFI09G12320, ORUFI09G08350, ORUFI03G03850, ORUFI05G17560, ORUFI01G17830, ORUFI12G14720, ORUFI09G01550, ORUFI03G28340, ORUFI04G13990, ORUFI09G14840, ORUFI01G10720, ORUFI09G08860, ORUFI07G21260, ORUFI06G20420, ORUFI01G16650, ORUFI01G28440, ORUFI11G03430, ORUFI03G10750, ORUFI03G35420, ORUFI10G10650, ORUFI04G04340, ORUFI10G09510, ORUFI01G23780, ORUFI08G16680, ORUFI02G05740,
ORUFI03G00670, ORUFI01G47420, ORUFI07G22630, ORUFI02G08430, ORUFI09G07680, ORUFI05G11590, ORUFI05G14670, ORUFI02G34840, ORUFI01G45490, ORUFI02G24150, ORUFI04G04810, ORUFI07G15020, ORUFI05G17240, ORUFI09G02830, ORUFI10G19880, ORUFI03G24060, ORUFI05G22000, ORUFI04G25920, ORUFI02G19660, ORUFI09G19640, ORUFI10G16000, ORUFI05G13340, ORUFI05G06920, ORUFI03G25920, ORUFI04G22560,
ORUFI12G08560, ORUFI08G15760, ORUFI05G06070, ORUFI03G30150, ORUFI05G00670, ORUFI03G07510, ORUFI05G07500, ORUFI07G16290, ORUFI05G05410, ORUFI11G00350, ORUFI08G06100, ORUFI05G15710, ORUFI10G12160, ORUFI10G19500, ORUFI11G17760, ORUFI09G19250, ORUFI11G24600, ORUFI02G21900, ORUFI03G13480, ORUFI07G26810, ORUFI10G15800, ORUFI01G45270, ORUFI02G37890, ORUFI03G28230, ORUFI11G02550,
ORUFI01G29100, ORUFI01G29980, ORUFI05G18720, ORUFI05G13590, ORUFI08G10550, ORUFI04G28820, ORUFI01G15380, ORUFI04G02000, ORUFI06G27230, ORUFI07G21890, ORUFI03G27210, ORUFI05G18970, ORUFI09G13490, ORUFI08G24710, ORUFI08G02080, ORUFI12G17310, ORUFI06G19630, ORUFI06G01250, ORUFI11G23570, ORUFI09G16530, ORUFI06G01420, ORUFI06G06970, ORUFI08G03920, ORUFI05G06970, ORUFI10G16110,
ORUFI01G48840, ORUFI03G39810, ORUFI03G04110, ORUFI03G07390, ORUFI01G18290, ORUFI10G17290, ORUFI11G07000, ORUFI11G20050, ORUFI01G46870, ORUFI07G05830, ORUFI03G07080, ORUFI12G14980, ORUFI06G23430, ORUFI01G09830, ORUFI02G08310, ORUFI12G05220, ORUFI06G01910, ORUFI02G04050, ORUFI01G42110, ORUFI08G15950, ORUFI06G28710, ORUFI12G18540, ORUFI04G05660, ORUFI01G26180, ORUFI03G31020,
ORUFI01G47740, ORUFI02G30750, ORUFI04G05530, ORUFI04G13420, ORUFI04G12100, ORUFI05G21550, ORUFI03G02520, ORUFI02G27830, ORUFI05G08680, ORUFI06G22100, ORUFI01G16560, ORUFI03G18090, ORUFI09G16340, ORUFI05G29940, ORUFI11G02360, ORUFI02G18810, ORUFI12G20940, ORUFI10G14630, ORUFI06G10510, ORUFI02G33280, ORUFI10G12820, ORUFI12G03450, ORUFI11G06950, ORUFI11G04220, ORUFI10G12920,
ORUFI06G13640, EPlORUG00000000131, ORUFI07G01050, ORUFI06G17800, ORUFI12G16710, ORUFI12G03390, ORUFI08G00590, ORUFI11G07740, ORUFI10G20120, ORUFI01G07260, ORUFI04G09780, ORUFI07G03040, ORUFI07G22570, ORUFI05G28500, ORUFI02G08610, ORUFI10G09780, ORUFI05G24330, ORUFI09G10840, ORUFI12G14140, ORUFI11G11340, ORUFI09G18440, ORUFI12G14780, ORUFI02G13430, ORUFI03G26640, ORUFI01G31840,
ORUFI05G07640, ORUFI03G09100, ORUFI03G23640, ORUFI04G00940, ORUFI10G11380, ORUFI01G21370, ORUFI06G21620, ORUFI01G03230, ORUFI01G19810, ORUFI10G09640, ORUFI10G14370, ORUFI07G24390, ORUFI08G09380, ORUFI12G14360, ORUFI08G00380, ORUFI01G00500, ORUFI01G29170, ORUFI04G06170, EPlORUG00000001896, ORUFI06G25670, ORUFI06G18510, EPlORUG00000000128, ORUFI05G04250, ORUFI08G06120, ORUFI09G12510,
ORUFI10G02460, ORUFI03G19460, ORUFI01G19870, ORUFI03G25520, ORUFI05G24190, ORUFI01G09270, EPlORUG00000000513, ORUFI07G21680, ORUFI05G27810, ORUFI09G10670, ORUFI03G07300, ORUFI03G35220, ORUFI02G36370, ORUFI02G16990, ORUFI06G02440, ORUFI12G20890, ORUFI01G44770, ORUFI06G09700, ORUFI03G28270, ORUFI11G00530, ORUFI05G20750, ORUFI08G05580, ORUFI06G09860, ORUFI12G18040, ORUFI01G43990,
ORUFI12G18970, ORUFI08G15230, ORUFI03G32650, ORUFI07G07950, ORUFI12G06920, ORUFI04G16630, ORUFI04G22660, ORUFI05G27490, ORUFI12G07970, ORUFI02G16750, ORUFI10G18360, ORUFI02G11150, ORUFI11G05820, ORUFI02G04710, ORUFI01G01220, ORUFI08G12400, EPlORUG00000000323, ORUFI03G28120, ORUFI01G18100, ORUFI07G20440, ORUFI09G01480, ORUFI04G30240, ORUFI01G04000, ORUFI01G40350, ORUFI06G19870,
ORUFI09G18300, ORUFI05G25790, ORUFI12G00500, ORUFI02G37150, ORUFI07G17830, ORUFI10G17580, ORUFI04G23380, ORUFI10G16160, ORUFI01G42050, ORUFI03G24590, ORUFI03G39240, ORUFI05G25170, ORUFI08G13710, ORUFI02G12780, ORUFI02G23790, ORUFI02G10450, ORUFI05G26490, ORUFI05G05430, ORUFI07G20300, ORUFI02G20030, ORUFI09G06060, ORUFI10G10890, EPlORUG00000002634, ORUFI06G26000, ORUFI07G17920,
ORUFI10G11450, ORUFI02G36520, ORUFI07G15190, ORUFI06G04310, ORUFI02G30410, ORUFI09G10930, EPlORUG00000003213, ORUFI01G03360, ORUFI08G22390, ORUFI01G03500, ORUFI03G41110, ORUFI02G37530, ORUFI11G18950, ORUFI06G16960, ORUFI05G27610, ORUFI02G27370, ORUFI07G17550, ORUFI09G19270, ORUFI01G08560, ORUFI09G16850, ORUFI07G10090, ORUFI09G09370, ORUFI10G14600, ORUFI12G03190, ORUFI02G21720,
ORUFI05G05960, ORUFI02G10310, ORUFI12G20970, ORUFI07G18270, ORUFI01G39950, ORUFI01G09590, ORUFI01G45890, ORUFI04G08070, ORUFI04G17900, ORUFI03G35390, ORUFI01G23200, ORUFI09G05500, ORUFI09G15950, ORUFI02G15250, ORUFI04G07520, ORUFI11G20250, ORUFI06G16820, ORUFI08G05880, ORUFI03G36110, ORUFI03G38040, ORUFI01G13750, ORUFI04G28100, ORUFI02G23530, ORUFI12G04000, ORUFI12G18130,
ORUFI07G25960, ORUFI04G16510, ORUFI11G17040, ORUFI03G32180, ORUFI01G48020, ORUFI10G08790, ORUFI01G41850, ORUFI08G17900, ORUFI03G12610, ORUFI02G25710, ORUFI07G06170, ORUFI03G43050, ORUFI04G13160, ORUFI01G23850, ORUFI04G23280, ORUFI06G15100, ORUFI12G17280, ORUFI02G08560, ORUFI06G08720, ORUFI03G38860, ORUFI01G32520, ORUFI06G08130, ORUFI07G17820, ORUFI08G20770, ORUFI06G18230,
ORUFI04G11380, ORUFI09G13500, ORUFI04G14690, ORUFI03G24370, ORUFI07G26050, ORUFI04G21090, ORUFI08G16420, ORUFI04G23860, ORUFI08G18020, ORUFI09G20310, ORUFI08G07680, ORUFI07G08630, ORUFI04G22230, ORUFI08G22970, ORUFI10G02700, ORUFI06G21540, ORUFI10G10050, ORUFI08G25740, ORUFI08G17940, ORUFI04G17480, ORUFI03G27600, ORUFI04G18960, ORUFI01G48190, ORUFI05G13650, ORUFI07G03410,
ORUFI09G16560, ORUFI03G29550, ORUFI01G41450, EPlORUG00000000520, ORUFI06G07090, ORUFI06G09190, ORUFI01G29970, ORUFI10G15190, ORUFI08G05340, ORUFI06G03440, ORUFI10G09380, ORUFI03G39530, ORUFI06G07380, ORUFI06G20890, ORUFI05G04620, ORUFI01G21420, ORUFI11G08650, ORUFI11G07970, ORUFI07G13820, ORUFI01G35250, ORUFI09G20370, ORUFI03G03500, ORUFI09G03310, ORUFI03G31320, ORUFI03G29230,
ORUFI02G17400, ORUFI12G09450, ORUFI06G20410, ORUFI05G16190, ORUFI03G08060, ORUFI11G25760, ORUFI03G05110, ORUFI01G36300, ORUFI04G15210, ORUFI02G32960, ORUFI02G25530, ORUFI05G01170, ORUFI09G06450, ORUFI12G17960, ORUFI08G04350, ORUFI09G16910, ORUFI09G12850, ORUFI06G02530, ORUFI03G40980, ORUFI09G20140, ORUFI02G10760, ORUFI11G19940, ORUFI04G11800, ORUFI12G17040, ORUFI07G18860,
ORUFI03G38990, ORUFI10G20300, ORUFI12G06830, ORUFI09G11500, ORUFI11G12100, ORUFI11G20980, ORUFI01G06200, ORUFI12G16270, ORUFI05G27710, ORUFI04G07080, ORUFI02G31510, ORUFI02G17900, EPlORUG00000000303, ORUFI05G06440, ORUFI01G22340, ORUFI02G19840, ORUFI02G19140, ORUFI01G28050, ORUFI11G13410, ORUFI12G05880, ORUFI09G15720, ORUFI06G09970, ORUFI03G37950, ORUFI07G18720, ORUFI04G08200,
ORUFI01G30140, ORUFI12G19230, ORUFI01G07040, ORUFI11G06200, ORUFI02G10540, ORUFI02G03750, ORUFI05G13250, ORUFI01G38110, ORUFI10G11570, ORUFI02G01460, ORUFI11G05530, ORUFI05G15770, ORUFI01G06690, ORUFI09G13720, ORUFI09G17600, ORUFI07G12200, ORUFI02G08100, ORUFI06G06010, ORUFI09G03750, ORUFI12G17750, ORUFI09G11660, ORUFI07G22890, ORUFI09G10680, ORUFI08G24060, ORUFI11G14060,
ORUFI05G28100, ORUFI07G07800, ORUFI02G01500, ORUFI05G25860, ORUFI04G18060, ORUFI03G38970, ORUFI01G17650, ORUFI03G40350, ORUFI05G29770, ORUFI10G21070, ORUFI05G23750, ORUFI02G18130, ORUFI05G22040, ORUFI11G18400, ORUFI09G05460, ORUFI10G17420, ORUFI03G41060, ORUFI06G23310, ORUFI02G30850, ORUFI01G43730, ORUFI09G14120, ORUFI07G13740, ORUFI10G14660, ORUFI11G15650, ORUFI10G01090,
ORUFI04G22300, ORUFI07G01640, ORUFI01G49360, ORUFI04G07880, ORUFI02G21780, ORUFI08G17980, ORUFI09G10070, ORUFI02G11320, ORUFI06G13870, ORUFI12G03140, ORUFI02G30490, ORUFI12G08810, ORUFI10G18780, ORUFI01G35700, ORUFI02G30400, ORUFI10G01940, ORUFI12G21180, ORUFI11G07260, ORUFI02G07830, ORUFI02G36010, ORUFI01G28690, ORUFI07G14950, ORUFI09G18310, ORUFI05G06270, ORUFI02G28660,
ORUFI09G17120, ORUFI12G08790, ORUFI02G08030, ORUFI02G32010, ORUFI11G07460, ORUFI11G23630, ORUFI03G00890, ORUFI12G06820, ORUFI07G25290, ORUFI01G27060, ORUFI04G17550, ORUFI12G15220, ORUFI09G12800, EPlORUG00000001889, ORUFI04G07630, ORUFI12G18680, ORUFI01G08260, ORUFI03G34880, ORUFI12G22410, ORUFI09G20730, ORUFI04G06280, ORUFI12G16470, ORUFI01G24960, ORUFI12G04080, ORUFI12G13620,
ORUFI08G02260, ORUFI02G36890, ORUFI12G20960, ORUFI01G48710, ORUFI01G04840, ORUFI03G03700, ORUFI11G15800, ORUFI05G21170, ORUFI11G02270, ORUFI06G22010, ORUFI01G33630, ORUFI03G39960, ORUFI02G05960, ORUFI06G11780, ORUFI04G15930, ORUFI01G41240, ORUFI01G18070, ORUFI08G04110, ORUFI03G29780, ORUFI02G39330, ORUFI01G42750, ORUFI03G13150, ORUFI03G00710, ORUFI09G03800, ORUFI03G37250,
ORUFI05G03720, ORUFI06G08200, ORUFI07G15060, ORUFI04G13340, ORUFI10G04310, ORUFI05G29140, ORUFI02G31780, ORUFI02G07850, ORUFI08G17360, ORUFI01G46220, ORUFI03G41100, ORUFI03G20970, ORUFI12G10000, ORUFI03G14920, ORUFI03G29720, EPlORUG00000003067, ORUFI05G02150, ORUFI12G21440, ORUFI09G19780, ORUFI09G14170, ORUFI04G16310, ORUFI03G22080, ORUFI02G02080, ORUFI02G38770, ORUFI05G08520,
ORUFI04G14410, ORUFI11G12600, ORUFI04G19000, ORUFI09G18130, ORUFI06G02620, ORUFI01G48730, ORUFI02G21180, ORUFI10G19720, ORUFI11G13620, ORUFI01G30620, ORUFI03G07360, ORUFI01G41430, ORUFI05G15650, ORUFI02G07140, ORUFI05G15530, ORUFI09G18530, ORUFI03G02970, ORUFI11G10760, ORUFI01G45730, ORUFI05G07270, ORUFI12G13480, ORUFI05G03510, ORUFI04G12750, ORUFI08G20880, ORUFI05G05900,
ORUFI03G09150, ORUFI05G04270, ORUFI12G17890, ORUFI06G22420, ORUFI08G00190, ORUFI01G23950, ORUFI10G16330, ORUFI03G12420, ORUFI06G15550, ORUFI03G09840, ORUFI08G18430, ORUFI11G14490, ORUFI04G09000, ORUFI01G37050, ORUFI11G05570, ORUFI03G32020, ORUFI03G31270, ORUFI01G32830, ORUFI03G18470, ORUFI01G30180, ORUFI12G11270, ORUFI04G03610, ORUFI04G23670, ORUFI09G15520, ORUFI10G16710,
ORUFI01G09600, ORUFI03G42730, ORUFI02G28620, ORUFI03G00980, ORUFI06G00260, ORUFI04G27810, ORUFI05G26810, ORUFI01G42240, ORUFI08G21460, ORUFI12G01020, ORUFI11G25560, ORUFI10G18070, ORUFI04G22860, ORUFI10G15080, ORUFI09G08150, ORUFI07G27420, ORUFI12G04870, ORUFI09G07410, ORUFI03G36220, ORUFI01G06950, ORUFI06G01760, ORUFI07G22120, ORUFI07G20240, ORUFI08G07650, ORUFI02G04640,
ORUFI05G26610, ORUFI11G08990, ORUFI06G23870, ORUFI02G04610, ORUFI08G16590, ORUFI04G30080, ORUFI08G04830, ORUFI07G07130, ORUFI11G12790, ORUFI06G22330, ORUFI01G23460, ORUFI07G22740, ORUFI12G04160, ORUFI10G16550, ORUFI04G02290, ORUFI02G05940, ORUFI08G19320, ORUFI07G01380, ORUFI07G09010, ORUFI04G21730, ORUFI09G06050, ORUFI03G02640, ORUFI01G08840, ORUFI02G06150, ORUFI03G34450,
ORUFI12G18880, ORUFI10G19800, ORUFI10G04950, ORUFI12G04330, ORUFI04G27460, ORUFI02G11580, ORUFI07G23560, EPlORUG00000000551, ORUFI02G12220, ORUFI11G09770, ORUFI11G09050, ORUFI06G12730, ORUFI06G30050, ORUFI01G04430, ORUFI12G01760, ORUFI03G41380, ORUFI08G02110, ORUFI09G02380, ORUFI09G18550, ORUFI09G18500, ORUFI01G31140, ORUFI04G26940, ORUFI03G26050, ORUFI08G23810, ORUFI01G22630,
ORUFI10G16020, ORUFI12G04060, ORUFI08G19720, ORUFI01G30330, ORUFI12G04820, ORUFI03G27360, ORUFI01G03080, ORUFI08G09100, EPlORUG00000003140, ORUFI10G08000, ORUFI07G15680, ORUFI08G08840, ORUFI10G07030, ORUFI02G37950, ORUFI04G28750, ORUFI08G20750, ORUFI04G04140, ORUFI09G10460, ORUFI05G29720, ORUFI05G01290, ORUFI06G29480, ORUFI10G14500, ORUFI07G07900, ORUFI02G19430, ORUFI02G15910,
ORUFI10G07240, ORUFI03G07630, ORUFI01G02900, ORUFI08G01980, ORUFI02G25090, ORUFI04G16080, ORUFI01G22720, ORUFI09G15870, ORUFI06G25140, ORUFI06G09790, ORUFI07G26000, ORUFI05G00810, ORUFI02G16810, ORUFI03G24000, ORUFI08G02480, ORUFI03G10340, ORUFI01G47010, ORUFI09G10750, ORUFI01G15310, ORUFI03G31080, ORUFI01G14970, ORUFI03G28440, ORUFI03G42920, ORUFI01G39430, ORUFI03G19960

Regulon: ORUFI01G39050 targets
